Pathway: Mismatch repair - Haemophilus parainfluenzae
KEGG pathway hpr03430
Organism: Haemophilus parainfluenzae (Prokaryotes > Bacteria > other Gammaproteobacteria > Haemophilus)
Projected from a reference pathway through KEGG orthologs, so not all of it need apply to this organism.
Class: Genetic Information Processing > Replication and repair

Genes
- PARA_05890: methyl-directed mismatch repair protein [K03555]
- PARA_19930: methyl-directed mismatch repair protein [K03572]
- PARA_10590: methyl-directed mismatch repair protein [K03573]
- PARA_13750: DNA-dependent ATPase I and helicase II [K03657; EC 5.6.2.4]
- PARA_16510: exonuclease I [K01141; EC 3.1.11.1]
- PARA_13170: exonuclease VII, large subunit [K03601; EC 3.1.11.6]
- PARA_16780: exonuclease VII small subunit [K03602; EC 3.1.11.6]
- PARA_14900: ssDNA exonuclease, 5'--> 3'-specific [K07462; EC 3.1.-.-]
- PARA_03480: Single-stranded DNA-binding protein [K03111]
- PARA_12130: unnamed protein product [K03111]
- PARA_05490: DNA polymerase III alpha subunit [K02337; EC 2.7.7.7]
- PARA_00600: DNA polymerase III, beta subunit [K02338; EC 2.7.7.7]
- PARA_19040: DNA polymerase III/DNA elongation factor III, tau and gamma subunits [K02343; EC 2.7.7.7]
- PARA_02350: DNA polymerase III, delta subunit [K02340; EC 2.7.7.7]
- PARA_05440: DNA polymerase III, delta prime subunit [K02341; EC 2.7.7.7]
- PARA_13090: DNA polymerase III epsilon subunit [K02342; EC 2.7.7.7]
- PARA_19790: DNA polymerase III, chi subunit [K02339; EC 2.7.7.7]
- PARA_13650: DNA polymerase III, psi subunit [K02344; EC 2.7.7.7]
- PARA_07920: DNA ligase, NAD(+)-dependent [K01972; EC 6.5.1.2]
- PARA_02410: DNA adenine methylase [K06223; EC 2.1.1.72]
